EMBL GEMs Singulisphaera acidiphila DSM 18658: Energy Metabolism
Organism: Singulisphaera acidiphila DSM 18658
5 reactions and 4 genes.
The model file names no subsystems; reactions are grouped by the subsystem or pathway that their identifiers have in BiGG, VMH, KEGG or MetaCyc, so a group may be only a fragment of its pathway.

- 2 Fe3+ [extracellular space] + Ubiquinol [cytosol] → 2 Fe2+ [extracellular space] + 2 H+ [extracellular space] + Ubiquinone [cytosol]. Quinon:iron(III) oxidoreductase, no gene assigned.
- 3 H+ [cytosol] + Nicotinamide adenine dinucleotide - reduced [cytosol] + Ubiquinone [cytosol] → Nicotinamide adenine dinucleotide [cytosol] + 2 H+ [extracellular space] + Ubiquinol [cytosol]. NADH dehydrogenase, encoded by WP_015245757.1 or WP_015248565.1.
- Flavin adenine dinucleotide reduced + Ubiquinone → Flavin adenine dinucleotide oxidized + Ubiquinol in the cytosol. Succinate dehydrogenase cytochrome b, encoded by WP_015246972.1.
- Ferrocytochrome c C42H53FeN8O6S2 + Ferricytochrome c ⇌ Ferricytochrome b + Ferrocytochrome C in the cytosol. Cytochrome b Cytochrome c electron transfer, encoded by WP_015247398.1.
- Menaquinol 8 [cytosol] + 2 Ferricytochrome b [cytosol] → Menaquinone 8 [cytosol] + 2 H+ [periplasm] + 2 Ferrocytochrome c C42H53FeN8O6S2 [cytosol]. Cytochrome b Menaquinone oxidoreductase, no gene assigned.

Genes: WP_015247398.1, WP_015245757.1, WP_015248565.1, WP_015246972.1